A KEGG organism pathway
Organism: Sphingobacterium siyangense (Prokaryotes > Bacteria > Bacteroidota > Sphingobacterium)
The steps and any description are KEGG's general ones. This genome's genes are matched to them by orthology.

Reaction sequence 1:
(1) 5-Phospho-alpha-D-ribose 1-diphosphate + L-Glutamine => 5-Phosphoribosylamine. 5-Phosphoribosylamine + Diphosphate + L-Glutamate <=> L-Glutamine + 5-Phospho-alpha-D-ribose 1-diphosphate + H2O (R01072, EC 2.4.2.14). Catalysed by amidophosphoribosyltransferase: JVX97_08535.
(2) 5-Phosphoribosylamine => 5'-Phosphoribosylglycinamide. ATP + 5-Phosphoribosylamine + Glycine <=> ADP + Orthophosphate + 5'-Phosphoribosylglycinamide (R04144, EC 6.3.4.13). Catalysed by phosphoribosylamine---glycine ligase: purD (JVX97_02755).
(3) 5'-Phosphoribosylglycinamide => 5'-Phosphoribosyl-N-formylglycinamide. 10-Formyltetrahydrofolate + 5'-Phosphoribosylglycinamide <=> Tetrahydrofolate + 5'-Phosphoribosyl-N-formylglycinamide (R04325, EC 2.1.2.2). Catalysed by phosphoribosylglycinamide formyltransferase 1: purN (JVX97_16930).
(4) 5'-Phosphoribosyl-N-formylglycinamide => 2-(Formamido)-N1-(5'-phosphoribosyl)acetamidine. ATP + 5'-Phosphoribosyl-N-formylglycinamide + L-Glutamine + H2O <=> ADP + Orthophosphate + 2-(Formamido)-N1-(5'-phosphoribosyl)acetamidine + L-Glutamate (R04463, EC 6.3.5.3). Catalysed by phosphoribosylformylglycinamidine synthase: purL (JVX97_21725).
(5) 2-(Formamido)-N1-(5'-phosphoribosyl)acetamidine => Aminoimidazole ribotide. ATP + 2-(Formamido)-N1-(5'-phosphoribosyl)acetamidine <=> ADP + Orthophosphate + Aminoimidazole ribotide (R04208, EC 6.3.3.1). Catalysed by phosphoribosylformylglycinamidine cyclo-ligase: JVX97_12300.
(6) Aminoimidazole ribotide => 5-Carboxyamino-1-(5-phospho-D-ribosyl)imidazole. ATP + Aminoimidazole ribotide + HCO3- <=> ADP + Orthophosphate + 5-Carboxyamino-1-(5-phospho-D-ribosyl)imidazole (R07404, EC 6.3.4.18). Catalysed by 5-(carboxyamino)imidazole ribonucleotide synthase: JVX97_27425.
(7) 5-Carboxyamino-1-(5-phospho-D-ribosyl)imidazole <=> 1-(5-Phospho-D-ribosyl)-5-amino-4-imidazolecarboxylate (R07405, EC 5.4.99.18). Catalysed by 5-(carboxyamino)imidazole ribonucleotide mutase: purE (JVX97_27420).
(8) 1-(5-Phospho-D-ribosyl)-5-amino-4-imidazolecarboxylate <=> 1-(5'-Phosphoribosyl)-5-amino-4-(N-succinocarboxamide)-imidazole. ATP + 1-(5-Phospho-D-ribosyl)-5-amino-4-imidazolecarboxylate + L-Aspartate <=> ADP + Orthophosphate + 1-(5'-Phosphoribosyl)-5-amino-4-(N-succinocarboxamide)-imidazole (R04591, EC 6.3.2.6). Catalysed by phosphoribosylaminoimidazole-succinocarboxamide synthase: JVX97_28400.
(9) 1-(5'-Phosphoribosyl)-5-amino-4-(N-succinocarboxamide)-imidazole <=> 1-(5'-Phosphoribosyl)-5-amino-4-imidazolecarboxamide. 1-(5'-Phosphoribosyl)-5-amino-4-(N-succinocarboxamide)-imidazole <=> Fumarate + 1-(5'-Phosphoribosyl)-5-amino-4-imidazolecarboxamide (R04559, EC 4.3.2.2). Catalysed by adenylosuccinate lyase: purB (JVX97_06910).
(10) 1-(5'-Phosphoribosyl)-5-amino-4-imidazolecarboxamide => 1-(5'-Phosphoribosyl)-5-formamido-4-imidazolecarboxamide. 10-Formyltetrahydrofolate + 1-(5'-Phosphoribosyl)-5-amino-4-imidazolecarboxamide <=> Tetrahydrofolate + 1-(5'-Phosphoribosyl)-5-formamido-4-imidazolecarboxamide (R04560, EC 2.1.2.3). Catalysed by phosphoribosylaminoimidazolecarboxamide formyltransferase / IMP cyclohydrolase: purH (JVX97_11955).
(11) 1-(5'-Phosphoribosyl)-5-formamido-4-imidazolecarboxamide <=> IMP. IMP + H2O <=> 1-(5'-Phosphoribosyl)-5-formamido-4-imidazolecarboxamide (R01127, EC 3.5.4.10). Catalysed by phosphoribosylaminoimidazolecarboxamide formyltransferase / IMP cyclohydrolase: purH.

Reaction sequence 2:
(1) IMP => Xanthosine 5'-phosphate. IMP + NAD+ + H2O <=> Xanthosine 5'-phosphate + NADH + H+ (R01130, EC 1.1.1.205). Catalysed by IMP dehydrogenase: guaB (JVX97_08050).
(2) Xanthosine 5'-phosphate => GMP. ATP + Xanthosine 5'-phosphate + Ammonia <=> AMP + Diphosphate + GMP (R01230, EC 6.3.5.2). Catalysed by GMP synthase (glutamine-hydrolysing): JVX97_08945, guaA (JVX97_15270). Alternatively: ATP + Xanthosine 5'-phosphate + L-Glutamine + H2O <=> AMP + Diphosphate + GMP + L-Glutamate (R01231, EC 6.3.5.2). Catalysed by GMP synthase (glutamine-hydrolysing): JVX97_08945, guaA.
(3) GMP <=> GDP. ATP + GMP <=> ADP + GDP (R00332, EC 2.7.4.8). Catalysed by guanylate kinase: gmk (JVX97_02990).
(4) GDP <=> GTP. ATP + GDP <=> ADP + GTP (R00330, EC 2.7.4.6). Catalysed by nucleoside-diphosphate kinase: JVX97_04240.

Reaction sequence 3:
(1) IMP => N6-(1,2-Dicarboxyethyl)-AMP. GTP + IMP + L-Aspartate <=> GDP + Orthophosphate + N6-(1,2-Dicarboxyethyl)-AMP (R01135, EC 6.3.4.4). Catalysed by adenylosuccinate synthase: JVX97_18545, JVX97_26120.
(2) N6-(1,2-Dicarboxyethyl)-AMP => AMP. N6-(1,2-Dicarboxyethyl)-AMP <=> Fumarate + AMP (R01083, EC 4.3.2.2). Catalysed by adenylosuccinate lyase: purB.
(3) AMP <=> ADP. ATP + AMP <=> 2 ADP (R00127, EC 2.7.4.3). Catalysed by adenylate kinase: JVX97_11870.
(4) ADP <=> ATP. ATP + NDP <=> ADP + Nucleoside triphosphate (R00331, EC 2.7.4.6). Catalysed by nucleoside-diphosphate kinase: JVX97_04240.

Reaction sequence 4:
(1) ADP => dADP. dADP + Thioredoxin disulfide + H2O <=> Thioredoxin + ADP (R02017, EC 1.17.4.1). Catalysed by ribonucleoside-diphosphate reductase alpha chain: nrdE (JVX97_05290); ribonucleoside-diphosphate reductase beta chain: nrdF (JVX97_05285).
(2) dADP <=> dATP. ATP + dADP <=> ADP + dATP (R01137, EC 2.7.4.6). Catalysed by nucleoside-diphosphate kinase: JVX97_04240.
(3) New starting compound: GDP => dGDP. dGDP + Thioredoxin disulfide + H2O <=> GDP + Thioredoxin (R02019, EC 1.17.4.1). Catalysed by ribonucleoside-diphosphate reductase alpha chain: nrdE; ribonucleoside-diphosphate reductase beta chain: nrdF.
(4) dGDP <=> dGTP. ATP + dGDP <=> ADP + dGTP (R01857, EC 2.7.4.6). Catalysed by nucleoside-diphosphate kinase: JVX97_04240.
(5) New starting compound: CDP => dCDP. dCDP + Thioredoxin disulfide + H2O <=> Thioredoxin + CDP (R02024, EC 1.17.4.1). Catalysed by ribonucleoside-diphosphate reductase alpha chain: nrdE; ribonucleoside-diphosphate reductase beta chain: nrdF.
(6) dCDP => dCTP. ATP + dCDP <=> ADP + dCTP (R02326, EC 2.7.4.6). Catalysed by nucleoside-diphosphate kinase: JVX97_04240.
(7) New starting compound: UDP => dUDP. dUDP + Thioredoxin disulfide + H2O <=> Thioredoxin + UDP (R02018, EC 1.17.4.1). Catalysed by ribonucleoside-diphosphate reductase alpha chain: nrdE; ribonucleoside-diphosphate reductase beta chain: nrdF.
(8) dUDP => dUTP. ATP + dUDP <=> ADP + dUTP (R02331, EC 2.7.4.6). Catalysed by nucleoside-diphosphate kinase: JVX97_04240.

Reaction sequence 5 (genes listed for only part of it):
(1) GMP => Guanosine. GMP + H2O <=> Guanosine + Orthophosphate (R01227, EC 3.1.3.5). Catalysed by 5'-nucleotidase: JVX97_17425; 5'/3'-nucleotidase: surE (JVX97_02955), surE (JVX97_09565).
(2) Guanosine <=> Guanine. Guanosine + Orthophosphate <=> Guanine + alpha-D-Ribose 1-phosphate (R02147, EC 2.4.2.1). Catalysed by purine-nucleoside phosphorylase: JVX97_04605.
(3) Guanine => Xanthine. Reaction R01676. No gene is listed for this step.
(4) Xanthine => Urate. Reaction R02103 or R02107. No gene is listed for this step.

Further reactions:
- IMP => Inosine. IMP + H2O <=> Inosine + Orthophosphate (R01126, EC 3.1.3.5). Catalysed by 5'-nucleotidase: JVX97_17425; 5'/3'-nucleotidase: surE.
- AMP => Adenosine. AMP + H2O <=> Adenosine + Orthophosphate (R00183, EC 3.1.3.5). Catalysed by 5'-nucleotidase: JVX97_17425; 5'/3'-nucleotidase: surE.
- Inosine <=> Hypoxanthine. Inosine + Orthophosphate <=> Hypoxanthine + alpha-D-Ribose 1-phosphate (R01863, EC 2.4.2.1). Catalysed by purine-nucleoside phosphorylase: JVX97_04605.
- 5-Hydroxyisourate => 5-Hydroxy-2-oxo-4-ureido-2,5-dihydro-1H-imidazole-5-carboxylate. 5-Hydroxyisourate + H2O <=> 5-Hydroxy-2-oxo-4-ureido-2,5-dihydro-1H-imidazole-5-carboxylate (R06601, EC 3.5.2.17). Catalysed by 5-hydroxyisourate hydrolase: uraH (JVX97_09835).
- D-Ribose 5-phosphate => 5-Phospho-alpha-D-ribose 1-diphosphate. ATP + D-Ribose 5-phosphate <=> AMP + 5-Phospho-alpha-D-ribose 1-diphosphate (R01049, EC 2.7.6.1). Catalysed by ribose-phosphate pyrophosphokinase: JVX97_22180, JVX97_06265.
- 1-(5'-Phosphoribosyl)-5-amino-4-imidazolecarboxamide <=> 5-Amino-4-imidazolecarboxyamide. 1-(5'-Phosphoribosyl)-5-amino-4-imidazolecarboxamide + Diphosphate <=> 5-Amino-4-imidazolecarboxyamide + 5-Phospho-alpha-D-ribose 1-diphosphate (R04378, EC 2.4.2.7). Catalysed by adenine phosphoribosyltransferase: JVX97_19425.
- AMP => Adenine. AMP + H2O <=> Adenine + D-Ribose 5-phosphate (R00182, EC 3.2.2.4). Catalysed by AMP nucleosidase: JVX97_12675.
- Hypoxanthine => IMP. IMP + Diphosphate <=> Hypoxanthine + 5-Phospho-alpha-D-ribose 1-diphosphate (R01132, EC 2.4.2.8). Catalysed by hypoxanthine phosphoribosyltransferase: hpt (JVX97_04775).
- Adenine <=> Deoxyadenosine. Deoxyadenosine + Orthophosphate <=> Adenine + 2-Deoxy-D-ribose 1-phosphate (R02557, EC 2.4.2.1). Catalysed by purine-nucleoside phosphorylase: JVX97_04605.
- Deoxyadenosine => dAMP. ATP + Deoxyadenosine <=> ADP + dAMP (R02089, EC 2.7.1.76). Catalysed by deoxyadenosine/deoxycytidine kinase: JVX97_21240.
- dAMP <=> dADP. ATP + dAMP <=> ADP + dADP (R01547, EC 2.7.4.3). Catalysed by adenylate kinase: JVX97_11870.
- dAMP <=> Deoxyadenosine. dAMP + H2O <=> Deoxyadenosine + Orthophosphate (R02088, EC 3.1.3.5). Catalysed by 5'-nucleotidase: JVX97_17425; 5'/3'-nucleotidase: surE.
- Deoxyinosine <=> Hypoxanthine. Deoxyinosine + Orthophosphate <=> Hypoxanthine + 2-Deoxy-D-ribose 1-phosphate (R02748, EC 2.4.2.1). Catalysed by purine-nucleoside phosphorylase: JVX97_04605.
- AMP <=> Adenine. AMP + Diphosphate <=> Adenine + 5-Phospho-alpha-D-ribose 1-diphosphate (R00190, EC 2.4.2.7). Catalysed by adenine phosphoribosyltransferase: JVX97_19425.
- Adenosine <=> Adenine. Adenosine + Orthophosphate <=> Adenine + alpha-D-Ribose 1-phosphate (R01561, EC 2.4.2.1). Catalysed by purine-nucleoside phosphorylase: JVX97_04605.
- Xanthine => Xanthosine 5'-phosphate. Xanthosine 5'-phosphate + Diphosphate <=> Xanthine + 5-Phospho-alpha-D-ribose 1-diphosphate (R02142, EC 2.4.2.22, 2.4.2.8). Catalysed by hypoxanthine phosphoribosyltransferase: hpt; xanthine phosphoribosyltransferase: xpt (JVX97_21300).
- Xanthosine 5'-phosphate => Xanthosine. Xanthosine 5'-phosphate + H2O <=> Xanthosine + Orthophosphate (R02719, EC 3.1.3.5). Catalysed by 5'-nucleotidase: JVX97_17425; 5'/3'-nucleotidase: surE.
- Xanthosine <=> Xanthine. Xanthosine + Orthophosphate <=> Xanthine + alpha-D-Ribose 1-phosphate (R02297, EC 2.4.2.1). Catalysed by purine-nucleoside phosphorylase: JVX97_04605.
- Urea => HCO3- + Ammonia. Urea + 2 H2O <=> HCO3- + 2 Ammonia (R13420, EC 3.5.1.5). Catalysed by urease subunit alpha: ureC (JVX97_01070), ureC (JVX97_11630); urease subunit beta: ureB (JVX97_01075), ureB (JVX97_11625); urease subunit gamma: ureA (JVX97_01080), ureA (JVX97_11620).
- ATP => 3',5'-Cyclic AMP. ATP <=> 3',5'-Cyclic AMP + Diphosphate (R00089, EC 4.6.1.1). Catalysed by adenylate cyclase: JVX97_14015.
- Guanine => GMP. GMP + Diphosphate <=> Guanine + 5-Phospho-alpha-D-ribose 1-diphosphate (R01229, EC 2.4.2.22, 2.4.2.8). Catalysed by hypoxanthine phosphoribosyltransferase: hpt; xanthine phosphoribosyltransferase: xpt.
- dGTP => dGMP. dGTP + H2O <=> dGMP + Diphosphate (R01855, EC 3.6.1.-). Catalysed by XTP/dITP diphosphohydrolase: JVX97_27770.
- dGMP <=> Deoxyguanosine. dGMP + H2O <=> Deoxyguanosine + Orthophosphate (R01968, EC 3.1.3.5). Catalysed by 5'-nucleotidase: JVX97_17425; 5'/3'-nucleotidase: surE.
- dGMP <=> dGDP. ATP + dGMP <=> ADP + dGDP (R02090, EC 2.7.4.8). Catalysed by guanylate kinase: gmk.
- N6-Succino-2-amino-2'-deoxyadenylate => dZMP. N6-Succino-2-amino-2'-deoxyadenylate <=> dZMP + Fumarate (R12851, EC 4.3.2.2). Catalysed by adenylosuccinate lyase: purB.
- dZMP => dZDP. dZMP + ATP <=> dZDP + ADP (R12852, EC 2.7.4.8). Catalysed by guanylate kinase: gmk.
- dZDP => dZTP. dZDP + ATP <=> dZTP + ADP (R12853, EC 2.7.4.6). Catalysed by nucleoside-diphosphate kinase: JVX97_04240.
- Deoxyguanosine <=> Guanine. Deoxyguanosine + Orthophosphate <=> Guanine + 2-Deoxy-D-ribose 1-phosphate (R01969, EC 2.4.2.1). Catalysed by purine-nucleoside phosphorylase: JVX97_04605.
- dGTP => Deoxyguanosine. dGTP + H2O <=> Deoxyguanosine + Triphosphate (R01856, EC 3.1.5.1). Catalysed by dGTPase: JVX97_00060.
- GTP => Guanosine 3'-diphosphate 5'-triphosphate. ATP + GTP <=> AMP + Guanosine 3'-diphosphate 5'-triphosphate (R00429, EC 2.7.6.5). Catalysed by GTP diphosphokinase / guanosine-3',5'-bis(diphosphate) 3'-diphosphatase: JVX97_18555.
- Guanosine 3'-diphosphate 5'-triphosphate <=> Guanosine 3',5'-bis(diphosphate). Guanosine 3'-diphosphate 5'-triphosphate + H2O <=> Guanosine 3',5'-bis(diphosphate) + Orthophosphate (R03409, EC 3.6.1.11, 3.6.1.40). Catalysed by exopolyphosphatase / guanosine-5'-triphosphate,3'-diphosphate pyrophosphatase: JVX97_23180.
- Guanosine 3',5'-bis(diphosphate) <=> GDP. Guanosine 3',5'-bis(diphosphate) + H2O <=> GDP + Diphosphate (R00336, EC 3.1.7.2). Catalysed by GTP diphosphokinase / guanosine-3',5'-bis(diphosphate) 3'-diphosphatase: JVX97_18555.
- GTP => 3',5'-Cyclic GMP. GTP <=> 3',5'-Cyclic GMP + Diphosphate (R00434, EC 4.6.1.1). Catalysed by adenylate cyclase: JVX97_14015.
- IDP <=> ITP. ATP + IDP <=> ADP + ITP (R00722, EC 2.7.4.6). Catalysed by nucleoside-diphosphate kinase: JVX97_04240.
- ITP => IMP. ITP + H2O <=> IMP + Diphosphate (R00720, EC 3.6.1.66). Catalysed by XTP/dITP diphosphohydrolase: JVX97_27770.
- ADP-ribose => D-Ribose 5-phosphate. ADP-ribose + H2O <=> AMP + D-Ribose 5-phosphate (R01054, EC 3.6.1.13, 3.6.1.-). Catalysed by ADP-ribose diphosphatase: JVX97_02780.
- alpha-D-Ribose 1-phosphate <=> D-Ribose 5-phosphate (R01057, EC 5.4.2.2). Catalysed by phosphoglucomutase: JVX97_02275, JVX97_02775.
- XTP => Xanthosine 5'-phosphate. XTP + H2O <=> Xanthosine 5'-phosphate + Diphosphate (R02720, EC 3.6.1.66). Catalysed by XTP/dITP diphosphohydrolase: JVX97_27770.
- dIDP <=> dITP. ATP + dIDP <=> ADP + dITP (R03530, EC 2.7.4.6). Catalysed by nucleoside-diphosphate kinase: JVX97_04240.
- dITP => 2'-Deoxyinosine 5'-phosphate. dITP + H2O <=> 2'-Deoxyinosine 5'-phosphate + Diphosphate (R03531, EC 3.6.1.66). Catalysed by XTP/dITP diphosphohydrolase: JVX97_27770.
- 3'-AMP => Adenosine. 3'-AMP + H2O <=> Adenosine + Orthophosphate (R01562, EC 3.1.3.6). Catalysed by 5'/3'-nucleotidase: surE.
- Guanosine 3'-phosphate => Guanosine. Guanosine 3'-phosphate + H2O <=> Guanosine + Orthophosphate (R02148, EC 3.1.3.6). Catalysed by 5'/3'-nucleotidase: surE.
- Sulfate => Adenylyl sulfate. ATP + Sulfate <=> Diphosphate + Adenylyl sulfate (R00529, EC 2.7.7.4). Catalysed by sulfate adenylyltransferase subunit 1: JVX97_18620; sulfate adenylyltransferase subunit 2: cysD (JVX97_18615).

The pathway described above: Purine metabolism - Sphingobacterium siyangense
KEGG pathway ssiy00230
Class: Metabolism > Nucleotide metabolism

Modules complete in this genome:
- De novo purine biosynthesis, PRPP + glutamine => IMP (M00048)
- Adenine ribonucleotide biosynthesis, IMP => ADP,ATP (M00049)
- Guanine ribonucleotide biosynthesis, IMP => GDP,GTP (M00050)
- Deoxyribonucleotide biosynthesis, ADP/GDP/CDP/UDP => dATP/dGTP/dCTP/dUTP (M00053)
- PRPP biosynthesis, ribose-5P => PRPP (M00005)
